Protein biosynthesis > organelle machinery > mitochondrial ribosome > large ribosomal subunit proteome > component mtRPL16
Solanum lycopersicum, MapMan bin assignment (PLAZA 5.0)

Identifier: 17.7.1.1.15
Parent bin: Protein biosynthesis > organelle machinery > mitochondrial ribosome > large ribosomal subunit proteome

Genes assigned to this bin (12):
- Solyc05g045780.1
- Solyc06g008140.1
- Solyc05g045920.1
- Solyc09g015860.1
- Solyc03g063770.3
- Solyc00g500100.1
- Solyc08g074700.1
- Solyc00g500274.1
- Solyc12g038985.1
- Solyc00g500309.1
- Solyc00g500245.1
- Solyc00g500117.1
